A KEGG organism pathway
Organism: Geobacillus subterraneus (Prokaryotes > Bacteria > Bacilli > Geobacillus)
Genes are placed on KEGG's reference pathway by orthology. The organism may not use every step.

## Reactions
  Propanoyl-CoA <=> Propenoyl-CoA. Electron-transferring flavoprotein + Propanoyl-CoA <=> Reduced electron-transferring flavoprotein + Propenoyl-CoA (R04432, EC 1.3.8.1). Catalysed by butyryl-CoA dehydrogenase: GS3922_16305.
  3-Oxopropanoate => Acetyl-CoA. 3-Oxopropanoate + CoA + NAD+ <=> Acetyl-CoA + CO2 + NADH + H+ (R00705, EC 1.2.1.18, 1.2.1.27). Catalysed by malonate-semialdehyde dehydrogenase (acetylating) / methylmalonate-semialdehyde dehydrogenase: GS3922_06865, GS3922_07125.
  3-Oxopropanoate => Acetyl-CoA. 3-Oxopropanoate + CoA + NADP+ <=> Acetyl-CoA + CO2 + NADPH + H+ (R00706, EC 1.2.1.18). Catalysed by malonate-semialdehyde dehydrogenase (acetylating) / methylmalonate-semialdehyde dehydrogenase: GS3922_06865, GS3922_07125.
  beta-Alanine => Pantothenate. ATP + (R)-Pantoate + beta-Alanine <=> AMP + Diphosphate + Pantothenate (R02473, EC 6.3.2.1). Catalysed by pantoate--beta-alanine ligase: GS3922_05155.
  L-Aspartate => beta-Alanine. L-Aspartate <=> beta-Alanine + CO2 (R00489, EC 4.1.1.11). Catalysed by aspartate 1-decarboxylase: GS3922_05160.
  3-Ureidopropionate <=> beta-Alanine. 3-Ureidopropionate + H2O <=> beta-Alanine + CO2 + Ammonia (R00905, EC 3.5.1.6). Catalysed by beta-ureidopropionase / N-carbamoyl-L-amino-acid hydrolase: GS3922_00025, GS3922_16885.
  3-Aminopropanal => beta-Alanine. 3-Aminopropanal + NAD+ + H2O <=> beta-Alanine + NADH + H+ (R00904, EC 1.2.1.3). Catalysed by aldehyde dehydrogenase (NAD+): GS3922_14685.
  4-Aminobutyraldehyde => 4-Aminobutanoate. 4-Aminobutyraldehyde + NAD+ + H2O <=> 4-Aminobutanoate + NADH + H+ (R02549, EC 1.2.1.3). Catalysed by aldehyde dehydrogenase (NAD+): GS3922_14685.

Name of this pathway: beta-Alanine metabolism - Geobacillus subterraneus
KEGG pathway gsr00410
Class: Metabolism > Metabolism of other amino acids
